Organism: Dioscorea dumetorum
Source: MapMan bin assignment (PLAZA 5.0)

Genes assigned to this bin (5):
DDU890G0009, DDU905G0009, DDU518G0048, DDU386G0005, DDU413G0017

MapMan bin: Protein modification > targeting peptide maturation > endomembrane system > gamma secretase complex > catalytic component PS
Identifier: 18.11.1.5.1
Parent bin: Protein modification > targeting peptide maturation > endomembrane system > gamma secretase complex
